# Photosynthesis > photophosphorylation > photosystem II > assembly > assembly factor (LPA1)

Organism: Chara braunii
Source: MapMan bin assignment (PLAZA 5.0)

Genes assigned to this bin (1):
- CBR_g45311

Identifier: 1.1.1.3.1
Parent bin: Photosynthesis > photophosphorylation > photosystem II > assembly
